Asparagine biosynthesis III

Organism: Aegilops tauschii
Source: Plant Reactome R-ATA-1119354; GO: L-asparagine biosynthetic process (GO:0070981)

Inferred computationally, by protein orthology, from the curated rice pathway; names of forms and residue numbers follow that pathway's proteins.

Part of: Amino acid biosynthesis

Steps (the source gives no order):

Step 1: Formation of L-Asn catalyzed by asparagine synthase
Inputs: L-Gln + L-Asp + ATP + H2O
Outputs: PPi + L-Glu + L-Asn + AMP
Compartment: cytosol
Catalyst: asparagine synthetase, asparagine synthase (glutamine-hydrolyzing) activity (EC 6.3.5.4)
Where:
  L-Gln = L-glutamine zwitterion
  L-Asp = L-aspartate(1-)
  L-Glu = L-glutamate(1-)
  L-Asn = L-asparagine zwitterion
  asparagine synthetase = any of Homologues of asparagine synthetase, AET4Gv20505300
  Homologues of asparagine synthetase = any of LOC109741801, LOC109766236
Follows, from another pathway: Aspartate aminotransferase (in Aspartate biosynthesis I)

Step 2: Aspartate--ammonia ligase
Inputs: L-Asp + NH3 + ATP
Outputs: PPi + L-Asn + AMP
Compartment: cytosol
Catalyst: asparagine synthetase, aspartate-ammonia ligase activity (EC 6.3.1.1)

Genes (3): AET4Gv20505300, LOC109741801, LOC109766236